One subsystem of EMBL GEMs Litoreibacter janthinus DSM 26921, a genome-scale metabolic model of Litoreibacter janthinus DSM 26921: 6 reactions and 5 genes.
The model file names no subsystems; reactions are grouped by the subsystem or pathway that their identifiers have in BiGG, VMH, KEGG or MetaCyc, so a group may be only a fragment of its pathway.

1. 3  nucleotidase  3  AMP, EC 3.1.3.6
   H2O + 3'-AMP => Adenosine + Phosphate  (cytosol)
   Genes: WP_090213153.1

2. 3  nucleotidase  3  UMP, EC 3.1.3.6
   H2O + 3'-UMP => Phosphate + Uridine  (cytosol)
   Genes: WP_090213153.1

3. 3  nucleotidase  3  cMP, EC 3.1.3.6
   H2O + 3'-cmp => Cytidine + Phosphate  (cytosol)
   Genes: WP_090213153.1

4. 3  nucleotidase  guanosine 3  phosphate, EC 3.1.3.6
   H2O + 3'-GMP => Guanosine + Phosphate  (cytosol)
   Genes: WP_090213153.1

5. Phosphoribosylformylglycinamidine synthase, EC 6.3.5.3
   ATP + N2-Formyl-N1-(5-phospho-D-ribosyl)glycinamide + L-Glutamine + H2O => ADP + 2-(Formamido)-N1-(5-phospho-D-ribosyl)acetamidine + L-Glutamate + 2 H+ + Phosphate  (cytosol)
   Genes: WP_090216791.1 and WP_090216795.1 and WP_090217763.1

6. Uricase, EC 1.7.3.3
   2 H2O + O2 + Urate => Allantoin + CO2 + Hydrogen peroxide  (cytosol)
   Genes: WP_090216337.1

Subsystem: Nucleotides and nucleic acids